LPS core biosynthesis in Porphyromonas gulae

Class: Bacterial outer membrane biogenesis. Proteins placed by automatic annotation (unreviewed entries).

Member: lipid IVA 3-deoxy-D-manno-octulosonic acid transferase (EC 2.4.99.12). Genes: HR15_08480 (A0A0A2F7B8)
  lipid IVA (E. coli) + CMP-3-deoxy-beta-D-manno-octulosonate = alpha-Kdo-(2->6)-lipid IVA (E. coli) + CMP + H(+) [RHEA:28066]
